Organism: Homo sapiens

Predicted complexes listed under this subunit:
1. CD244, [this subunit] [hu.MAP]
2. APEH, RFTN2, [this subunit] [hu.MAP3]
3. TSPOAP1, CD244, [this subunit] [hu.MAP3]
4. TSPOAP1, STEAP2, CD244, [this subunit] [hu.MAP3]

Subunit: POMT1